# External stimuli response > gravity

Organism: Beta vulgaris
Source: MapMan bin assignment (PLAZA 5.0)

External stimuli response > gravity > sensing and signalling (13):
EL10Ac1g01509, EL10Ac1g02238, EL10Ac3g06018, EL10Ac5g10857, EL10Ac6g13297, EL10Ac6g13537, EL10Ac6g13755, EL10Ac6g14345, EL10Ac6g15619, EL10Ac7g16436, EL10Ac7g17268, EL10Ac7g17594, EL10Ac8g19029

Identifier: 26.3
Parent bin: External stimuli response
Child terms with annotated genes: External stimuli response > gravity > sensing and signalling (13)
